Biotin-Carboxyl Carrier Protein Assembly (SMP0361713)

Organism: Paenibacillus lactis 154
Category: Metabolite Pathway / Metabolic
Propagated by homology from SMP0002079

Description:
The assembly of a biotin-carboxyl carrier protein starts with a biotin carboxyl carrier protein monomer interacting with an ATP, and a biotin through a biotin -acetyl-coa-carboxylase ligase resulting in the release of a hydrogen ion, an AMP, a diphosphate and a biotynylated BCCP monomer. The latter compound reacts spontaneously to create a biotinylated BCCP dimer. This compound in turn reacts with a hydrogen carbonate and an ATP driven biotin carboxylase resulting in the release of ADP, a hydrogen Ion , a phosphate and a carboxylated biotinylated BCCP dimer. This complex can be degraded by reacting with water, an acetyl0CoA, and an ATP driven acetyl-CoA carboxyltransferase resulting in the release of a hydrogen ion, a phosphate, an ADP, a malonyl-CoA and a biotynylated BCCP dimer

Reactions among these elements:
1. Adenosine triphosphate + Biotin + Biotin-Carboxyl Carrying Protein => Hydrogen Ion + Adenosine monophosphate + Pyrophosphate + Biotinylated [BCCP monomer]; catalysed by biotin-[acetyl-CoA carboxylase] synthetase
2. Biotinylated [BCCP monomer] => a biotinylated [BCCP dimer]

Proteins:
Acetyl-coenzyme A carboxylase carboxyl transferase subunit beta; Acetyl-coenzyme A carboxylase carboxyl transferase subunit alpha; Biotin carboxyl carrier protein of acetyl-CoA carboxylase

Genes in the diagram:
accD

Compounds and other labels in the diagram:
a biotinylated [BCCP dimer]; Acetyl-CoA; Adenosine diphosphate; Adenosine monophosphate; Adenosine triphosphate; Biotin; Biotin-Carboxyl Carrying Protein; Biotinylated [BCCP monomer]; carboxylated-biotinylated [BCCP dimer]; Hydrogen carbonate; Hydrogen Ion; Malonyl-CoA; Phosphate; Pyrophosphate; Water